AGORA2 Alistipes sp HGB5: Ubiquinone and other terpenoid-quinone biosynthesis
Organism: Alistipes sp HGB5
12 reactions.

1. Hydroxybenzoate octaprenyltransferase, EC 2.5.1.39
   4-hydroxybenzoate + all-trans-Octaprenyl diphosphate -> 3-Octaprenyl-4-hydroxybenzoate + Diphosphate  (cytosol)

2. Octaprenyl-hydroxybenzoate decarboxylase, EC 4.1.1.-
   3-Octaprenyl-4-hydroxybenzoate + H+ -> 2-Octaprenylphenol + CO2  (cytosol)

3. 2-Octaprenylphenol hydroxylase (anaerobic)
   2-Octaprenylphenol + 2 ATP + 3 H2O + NAD+ -> 2-Octaprenyl-6-hydroxyphenol + 2 ADP + 3 H+ + NADH + 2 phosphate  (cytosol)

4. 2-octaprenyl-6-hydroxyphenol methylase, EC 2.1.1.222, 2.1.1.64
   2-Octaprenyl-6-hydroxyphenol + S-Adenosyl-L-methionine -> 2-Octaprenyl-6-methoxyphenol + S-Adenosyl-L-homocysteine + H+  (cytosol)

5. 2-octaprenyl-6-methoxyphenol hydroxylase (anaerobic), EC 1.14.13.-
   2-Octaprenyl-6-methoxyphenol + 2 ATP + 3 H2O + NAD+ -> 2-Octaprenyl-6-methoxy-1,4-benzoquinol + 2 ADP + 3 H+ + NADH + 2 phosphate  (cytosol)

6. 2-Octaprenyl-6-methoxy-benzoquinol methylase, EC 2.1.1.201
   2-Octaprenyl-6-methoxy-1,4-benzoquinol + S-Adenosyl-L-methionine -> 2-Octaprenyl-3-methyl-6-methoxy- 1,4-benzoquinol + S-Adenosyl-L-homocysteine + H+  (cytosol)

7. 2-Octaprenyl-3-methyl-6-methoxy-1,4-benzoquinol hydroxylase (anaerobic), EC 1.14.13.-
   2-Octaprenyl-3-methyl-6-methoxy- 1,4-benzoquinol + 2 ATP + 3 H2O + NAD+ -> 2-Octaprenyl-3-methyl-5-hydroxy-6-methoxy-1,4-benzoquinol + 2 ADP + 3 H+ + NADH + 2 phosphate  (cytosol)

8. 3-Dimethylubiquinonol 3-methyltransferase, EC 2.1.1.64
   2-Octaprenyl-3-methyl-5-hydroxy-6-methoxy-1,4-benzoquinol + S-Adenosyl-L-methionine -> S-Adenosyl-L-homocysteine + H+ + Ubiquinol-8  (cytosol)

9. S-adenosylmethione:2-demthylmenaquinone methyltransferase (menaquinone 7), reversed, EC 2.1.1.163
   S-Adenosyl-L-homocysteine + H+ + Menaquinone 7 -> 2-Demethylmenaquinone 7 + S-Adenosyl-L-methionine  (cytosol)

10. 1,4-dihydroxy-2-naphthoate polyprenyltransferase, EC 2.5.1.74
   2-Demethylmenaquinone 7 + CO2 + NADH + Diphosphate -> 1,4-Dihydroxy-2-naphthoate + all-trans-Heptaprenyl diphosphate + NAD+  (cytosol)

11. 1,4-dihydroxy-2-naphthoate octaprenyltransferase, EC 2.5.1.74
   1,4-Dihydroxy-2-naphthoate + H+ + all-trans-Octaprenyl diphosphate -> 2-Demethylmenaquinol 8 + CO2 + Diphosphate  (cytosol)

12. S-adenosylmethione:2-demthylmenaquinole methyltransferase (menaquinone 8), EC 2.1.1.163
   2-Demethylmenaquinol 8 + S-Adenosyl-L-methionine -> S-Adenosyl-L-homocysteine + H+ + Menaquinol 8  (cytosol)